# 25 > 1 > 1 > 3

Organism: Solanum tuberosum
Source: MapMan bin assignment (Mercator4 v7, UniTato)

Genes assigned to this bin (2):
- Soltu.DM.06G020220
- Soltu.DM.11G012170

Identifier: 25.1.1.3
Parent bin: 25 > 1 > 1
